EMBL GEMs Maledivibacter halophilus M1: Starch and sucrose metabolism
Organism: Maledivibacter halophilus M1
4 reactions and 3 genes.
The model file names no subsystems; reactions are grouped by the subsystem or pathway that their identifiers have in BiGG, VMH, KEGG or MetaCyc, so a group may be only a fragment of its pathway.

reaction | equation | compartment | EC | gene rule | PMID
BGLA: Beta-glucosidase | H2O + Cellobiose -> 2 D-Glucose | cytosol | 3.2.1.74 | WP_079495693.1 | -
FFSD1r: Beta-fructofuranosidase | H2O + Alpha,alpha'-Trehalose 6-phosphate -> D-Fructose + D-Glucose 6-phosphate | cytosol | - | WP_079491291.1 | -
MAL6PG: Maltose 6  phosphate glucosidase | H2O + Maltose 6'-phosphate -> D-Glucose 6-phosphate + D-Glucose | cytosol | 3.2.1.122 | WP_079491291.1 | -
MALT: Alpha glucosidase | H2O + Maltose -> 2 D-Glucose | cytosol | 3.2.1.20 | WP_079494765.1 | -

Genes: WP_079495693.1, WP_079491291.1, WP_079494765.1